Protein lipoylation via exogenous pathway in Plasmodium ovale wallikeri

Class: Protein modification. Proteins placed by automatic annotation (unreviewed entries).

Sub-pathway: protein N(6)-(lipoyl)lysine from lipoate
Step 1 of 2: lipoate--protein ligase (EC 6.3.1.20). Genes: POVWA1_055620 (A0A1A8ZW09)
  L-lysyl-[lipoyl-carrier protein] + (R)-lipoate + ATP = N(6)-[(R)-lipoyl]-L-lysyl-[lipoyl-carrier protein] + AMP + diphosphate + H(+) [RHEA:49288]
